# Biotin metabolism - Wolinella succinogenes
KEGG pathway wsu00780
Organism: Wolinella succinogenes (Prokaryotes > Bacteria > Campylobacterota > Wolinella)
Derived from the reference map by orthology, which does not show that the pathway is active here.
Class: Metabolism > Metabolism of cofactors and vitamins

[Biotin biosynthesis, pimeloyl-ACP/CoA => biotin (module M00123, complete in this genome)]
Step 1: Pimeloyl-[acyl-carrier protein] => 8-Amino-7-oxononanoate. Pimeloyl-[acyl-carrier protein] + L-Alanine <=> 8-Amino-7-oxononanoate + Acyl-carrier protein + CO2 (R10124, EC 2.3.1.47). Catalysed by 8-amino-7-oxononanoate synthase: BIOF (WS2048).
Step 2: New starting compound: Pimeloyl-CoA => 8-Amino-7-oxononanoate. Pimeloyl-CoA + L-Alanine <=> 8-Amino-7-oxononanoate + CoA + CO2 (R03210, EC 2.3.1.47). Catalysed by 8-amino-7-oxononanoate synthase: BIOF.
Step 3: 8-Amino-7-oxononanoate => 7,8-Diaminononanoate. S-Adenosyl-L-methionine + 8-Amino-7-oxononanoate <=> S-Adenosyl-4-methylthio-2-oxobutanoate + 7,8-Diaminononanoate (R03231, EC 2.6.1.62). Catalysed by adenosylmethionine---8-amino-7-oxononanoate aminotransferase: BIOA (WS0234).
Step 4: 7,8-Diaminononanoate => Dethiobiotin. ATP + 7,8-Diaminononanoate + CO2 <=> ADP + Orthophosphate + Dethiobiotin (R03182, EC 6.3.3.3). Catalysed by dethiobiotin synthetase: bioD (WS0335).
Step 5: Dethiobiotin => Biotin. Dethiobiotin + Sulfur donor + 2 S-Adenosyl-L-methionine + 2 e- + 2 H+ <=> Biotin + 2 L-Methionine + 2 5'-Deoxyadenosine (R01078, EC 2.8.1.6). Catalysed by biotin synthase: BIOB (WS1500).

[Pimeloyl-ACP biosynthesis, BioC-BioH pathway, malonyl-ACP => pimeloyl-ACP (module M00572, partly present)]
Step 1: Malonyl-[acyl-carrier protein] => Malonyl-[acp] methyl ester. S-Adenosyl-L-methionine + Malonyl-[acyl-carrier protein] <=> S-Adenosyl-L-homocysteine + Malonyl-[acp] methyl ester (R09543, EC 2.1.1.197). Catalysed by malonyl-CoA O-methyltransferase: WS0312.
Step 2: Malonyl-[acp] methyl ester => 3-Ketoglutaryl-[acp] methyl ester. Malonyl-[acp] methyl ester + Malonyl-[acyl-carrier protein] <=> 3-Ketoglutaryl-[acp] methyl ester + CO2 + Acyl-carrier protein (R10115, EC 2.3.1.179). Catalysed by 3-oxoacyl-[acyl-carrier-protein] synthase II: FABB (WS0629).
Step 3: 3-Ketoglutaryl-[acp] methyl ester => 3-Hydroxyglutaryl-[acp] methyl ester. 3-Ketoglutaryl-[acp] methyl ester + NADPH + H+ <=> 3-Hydroxyglutaryl-[acp] methyl ester + NADP+ (R10116, EC 1.1.1.100). Catalysed by 3-oxoacyl-[acyl-carrier protein] reductase: FABG (WS0631).
Step 4: 3-Hydroxyglutaryl-[acp] methyl ester => Enoylglutaryl-[acp] methyl ester. 3-Hydroxyglutaryl-[acp] methyl ester <=> Enoylglutaryl-[acp] methyl ester + H2O (R10117, EC 4.2.1.59). Catalysed by 3-hydroxyacyl-[acyl-carrier-protein] dehydratase: fabZ (WS0060).
Step 5: Enoylglutaryl-[acp] methyl ester => Glutaryl-[acp] methyl ester. Enoylglutaryl-[acp] methyl ester + NADPH + H+ <=> Glutaryl-[acp] methyl ester + NADP+ (R10118, EC 1.3.1.10). Catalysed by enoyl-[acyl-carrier protein] reductase I: FABI (WS0423).
Step 6: Glutaryl-[acp] methyl ester => 3-Ketopimeloyl-[acp] methyl ester. Glutaryl-[acp] methyl ester + Malonyl-[acyl-carrier protein] <=> 3-Ketopimeloyl-[acp] methyl ester + CO2 + Acyl-carrier protein (R10119, EC 2.3.1.179). Catalysed by 3-oxoacyl-[acyl-carrier-protein] synthase II: FABB.
Step 7: 3-Ketopimeloyl-[acp] methyl ester => 3-Hydroxypimeloyl-[acp] methyl ester. 3-Ketopimeloyl-[acp] methyl ester + NADPH + H+ <=> 3-Hydroxypimeloyl-[acp] methyl ester + NADP+ (R10120, EC 1.1.1.100). Catalysed by 3-oxoacyl-[acyl-carrier protein] reductase: FABG.
Step 8: 3-Hydroxypimeloyl-[acp] methyl ester => Enoylpimeloyl-[acp] methyl ester. 3-Hydroxypimeloyl-[acp] methyl ester <=> Enoylpimeloyl-[acp] methyl ester + H2O (R10121, EC 4.2.1.59). Catalysed by 3-hydroxyacyl-[acyl-carrier-protein] dehydratase: fabZ.
Step 9: Enoylpimeloyl-[acp] methyl ester => Pimeloyl-[acyl-carrier protein] methyl ester. Enoylpimeloyl-[acp] methyl ester + NADPH + H+ <=> Pimeloyl-[acyl-carrier protein] methyl ester + NADP+ (R10122, EC 1.3.1.10). Catalysed by enoyl-[acyl-carrier protein] reductase I: FABI.
Step 10: Pimeloyl-[acyl-carrier protein] methyl ester => Pimeloyl-[acyl-carrier protein]. Reaction R09725. No gene is listed for this step.

[Further reactions]
8-Amino-7-(carboxyamino)nonanoate => Dethiobiotin. 8-Amino-7-(carboxyamino)nonanoate + ATP <=> Dethiobiotin + ADP + Orthophosphate (R12934, EC 6.3.3.3). Catalysed by dethiobiotin synthetase: bioD.
Biotin => Biotinyl-5'-AMP. ATP + Biotin <=> Diphosphate + Biotinyl-5'-AMP (R01074, EC 6.3.4.15). Catalysed by BirA family transcriptional regulator, biotin operon repressor / biotin---[acetyl-CoA-carboxylase] ligase: BIRA (WS0508).
Biotinyl-5'-AMP => Holo-[carboxylase]. Biotinyl-5'-AMP + Apo-[carboxylase] <=> AMP + Holo-[carboxylase] (R05145, EC 6.3.4.15). Catalysed by BirA family transcriptional regulator, biotin operon repressor / biotin---[acetyl-CoA-carboxylase] ligase: BIRA.

[Modules complete in this genome]
Biotin biosynthesis, pimeloyl-ACP/CoA => biotin (M00123)
